Glyoxylate cycle in Mycolicibacterium vaccae ATCC 25954

Class: Carbohydrate metabolism. Proteins placed by automatic annotation (unreviewed entries).

Sub-pathway: (S)-malate from isocitrate
Step 2 of 2: malate synthase (EC 2.3.3.9). Genes: glcB (MVAC_26015, K0UE94)
  glyoxylate + acetyl-CoA + H2O = (S)-malate + CoA + H(+) [RHEA:18181]
